Organism: Solanum lycopersicum
Source: MapMan bin assignment (PLAZA 5.0)

Genes assigned to this bin (3):
- LOC101267734 (phytoene synthase 3)
- Psy1 (phytoene synthase 1, chloroplastic)
- PSY2 (phytoene synthase 2, chloroplastic)

MapMan bin: Secondary metabolism > terpenoids > carotenoid biosynthesis > carotenes > phytoene synthase (PSY)
Identifier: 9.1.6.1.1
Parent bin: Secondary metabolism > terpenoids > carotenoid biosynthesis > carotenes
